# External stimuli response > light > UV-A/blue light > cryptochrome-mediated photoperception > cryptochrome-DASH photoreceptor (CRYD)

Organism: Solanum lycopersicum
Source: MapMan bin assignment (MapMan store resource 539)

Genes assigned to this bin (1):
- Cry3 (cryptochrome DASH, chloroplastic/mitochondrial-like)

Identifier: 26.1.2.1.2
Parent bin: External stimuli response > light > UV-A/blue light > cryptochrome-mediated photoperception
